# Nucleotide metabolism > purines > ribonucleotide (RN) anabolism > aminoimidazole RN synthase

Organism: Oropetium thomaeum
Source: MapMan bin assignment (PLAZA 5.0)

Genes assigned to this bin (2):
- Ot_Chr2_g17718
- Ot_Chr5_g03175

Identifier: 6.1.1.5
Parent bin: Nucleotide metabolism > purines > ribonucleotide (RN) anabolism
